Cytoskeleton organisation > nuclear dynamics > nuclear movement > myosin-SUN-WIP adaptor (WIT)
Oryza sativa ssp. indica, MapMan bin assignment (PLAZA 5.0)

Identifier: 20.4.2.2
Parent bin: Cytoskeleton organisation > nuclear dynamics > nuclear movement

Genes assigned to this bin (2):
- OsR498G0510123000.01
- OsR498G0100494400.01
